A KEGG organism pathway
Organism: Lonsdalea britannica (Prokaryotes > Bacteria > Enterobacteria > Lonsdalea)
Derived from the reference map by orthology, which does not show that the pathway is active here.

Interactions and regulation (reference wiring, genes placed by orthology):
- CKQ53_11820 [cheA] activates CKQ53_11845 [cheY], CKQ53_11840 [cheB] and CKQ53_11325 [cheV] by phosphorylation.
- CKQ53_11840 [cheB] activates and inhibits CKQ53_02225 [mcp] group (CKQ53_02225 [mcp], CKQ53_04570 [mcp], CKQ53_09485 [mcp], CKQ53_10455 [mcp], CKQ53_15515 [mcp], CKQ53_15520 [mcp], CKQ53_17285 [mcp], CKQ53_01915 [tsr], CKQ53_02065 [tsr], CKQ53_10925 [tsr], CKQ53_11830 [tsr], CKQ53_14170 [tsr], CKQ53_05585 [tar], CKQ53_09430 [trg], CKQ53_13795 [trg]) and CKQ53_01850 [aer] by demethylation.
- CKQ53_01850 [aer] activates the complex of CKQ53_11825 [cheW] + CKQ53_11820 [cheA].
- CKQ53_02225 [mcp] group activates the complex of CKQ53_11825 [cheW] + CKQ53_11820 [cheA].
- CKQ53_11845 [cheY] acts indirectly on the complex of CKQ53_12000 [fliN] + CKQ53_11995 [fliM] + CKQ53_11965 [fliG].
- The complex of CKQ53_12000 [fliN] + CKQ53_11995 [fliM] + CKQ53_11965 [fliG] acts indirectly on the complex of motA + motB.
- CKQ53_11835 [cheR] activates and inhibits CKQ53_02225 [mcp] group and CKQ53_01850 [aer] by methylation.
- CKQ53_11850 [cheZ] inhibits CKQ53_11845 [cheY] by dephosphorylation.
- CKQ53_12000 [fliN] inhibits CKQ53_11845 [cheY] by dephosphorylation.
- D-Ribose activates CKQ53_05005 [rbsB].
- CKQ53_05005 [rbsB] activates CKQ53_09430 [trg]/CKQ53_13795 [trg].
- CKQ53_09430 [trg]/CKQ53_13795 [trg] activates the complex of CKQ53_11825 [cheW] + CKQ53_11820 [cheA].
- Dipeptide activates CKQ53_04745 [dppA].
- Serine activates CKQ53_01915 [tsr] group (CKQ53_01915 [tsr], CKQ53_02065 [tsr], CKQ53_10925 [tsr], CKQ53_11830 [tsr], CKQ53_14170 [tsr]).
- CKQ53_01915 [tsr] group activates the complex of CKQ53_11825 [cheW] + CKQ53_11820 [cheA].
- L-Aspartate activates CKQ53_05585 [tar].
- CKQ53_05585 [tar] activates the complex of CKQ53_11825 [cheW] + CKQ53_11820 [cheA].

Genes:
- CKQ53_02225: chemotaxis protein [K03406]
- CKQ53_04570: methyl-accepting chemotaxis protein [K03406]
- CKQ53_09485: chemotaxis protein [K03406]
- CKQ53_10455: methyl-accepting chemotaxis protein [K03406]
- CKQ53_15515: methyl-accepting chemotaxis protein [K03406]
- CKQ53_15520: methyl-accepting chemotaxis protein [K03406]
- CKQ53_17285: methyl-accepting chemotaxis protein [K03406]
- CKQ53_01915: methyl-accepting chemotaxis protein [K05874]
- CKQ53_02065: methyl-accepting chemotaxis protein [K05874]
- CKQ53_10925: chemotaxis protein [K05874]
- CKQ53_11830: methyl-accepting chemotaxis protein II [K05874]
- CKQ53_14170: methyl-accepting chemotaxis protein [K05874]
- CKQ53_05585: methyl-accepting chemotaxis protein [K05875]
- CKQ53_09430: methyl-accepting chemotaxis protein [K05876]
- CKQ53_13795: methyl-accepting chemotaxis protein [K05876]
- CKQ53_01850: hypothetical protein [K03776]
- CKQ53_05005: ribose ABC transporter substrate-binding protein RbsB [K10439]
- CKQ53_04745: ABC transporter substrate-binding protein [K12368]
- CKQ53_11820: chemotaxis protein CheA [K03407; EC 2.7.13.3]
- CKQ53_11825: chemotaxis protein CheW [K03408]
- CKQ53_11845: chemotaxis protein CheY [K03413]
- CKQ53_11850: protein phosphatase CheZ [K03414]
- CKQ53_11840: chemotaxis response regulator protein-glutamate methylesterase [K03412; EC 3.1.1.61, 3.5.1.44]
- CKQ53_11325: chemotaxis protein CheV [K03415]
- CKQ53_11835: protein-glutamate O-methyltransferase CheR [K00575; EC 2.1.1.80]
- CKQ53_11965: flagellar motor switch protein FliG [K02410]
- CKQ53_11995: flagellar motor switch protein FliM [K02416]
- CKQ53_12000: flagellar motor switch protein FliN [K02417]
- motA (CKQ53_11810): flagellar motor stator protein MotA [K02556]
- motB (CKQ53_11815): motility protein MotB [K02557]

Name of this pathway: Bacterial chemotaxis - Lonsdalea britannica
KEGG pathway lbq02030
Class: Cellular Processes > Cell motility

Chemotaxis is the process by which cells sense chemical gradients in their environment and then move towards more favorable conditions. In chemotaxis, events at the receptors control autophosphorylation of the CheA histidine kinase, and the phosphohistidine is the substrate for the response regulator CheY, which catalyzes the transfer of the phosphoryl group to a conserved aspartate. The resulting CheY-P can interact with the switch mechanism in the motor. This interaction causes a change in behavior, such as in direction or speed of rotation of flagella.
